Protein modification > phosphorylation > TKL protein kinase superfamily > RLCK-VIII receptor-like protein kinase families > receptor-like protein kinase (RLCK-VIII-sis)
Manihot esculenta, MapMan bin assignment (MapMan store resource 540)

Identifier: 18.4.1.38.2
Parent bin: Protein modification > phosphorylation > TKL protein kinase superfamily > RLCK-VIII receptor-like protein kinase families

Genes assigned to this bin (1):
- LOC110625760 (receptor-like serine/threonine-protein kinase NCRK)
